Organism: Citrus clementina
Source: MapMan bin assignment (PLAZA 5.0)

Genes assigned to this bin (1):
- LOC18050222 (uncharacterized LOC18050222)

MapMan bin: Protein translocation > nucleus > nucleocytoplasmic transport > nuclear pore complex (NPC) > transmembrane ring > nucleoporin (NDC1)
Identifier: 23.5.1.1.4.2
Parent bin: Protein translocation > nucleus > nucleocytoplasmic transport > nuclear pore complex (NPC) > transmembrane ring
